Gut microbiome atlas model msp_1273: Glycine, serine and threonine metabolism
Organism: unclassified Bacteroidales (metagenomic species pangenome msp_1273)
18 reactions.
The model file names no subsystems; reactions are grouped by the subsystem or pathway that their identifiers have in BiGG, VMH, KEGG or MetaCyc, so a group may be only a fragment of its pathway.

1. Succinyl-CoA:glycine C-succinyl-transferase(decarboxylating), EC 2.3.1.29, 2.3.1.37
   CoA + L-2-Amino-acetoacetate -> Acetyl-CoA + Glycine  (cytosol)

2. L-Serine:glyoxylate aminotransferase, EC 2.6.1.45
   Glyoxalate + L-Serine <-> Glycine + Hydroxypyruvate  (cytosol)

3. 5,10-Methylenetetrahydrofolate:glycine hydroxymethyltransferase, EC 2.1.2.1
   H2O + Glycine + 5-10-Methylenetetrahydrofolate <-> L-Serine + Tetrahydrofolate  (cytosol)

4. L-serine ammonia-lyase, EC 4.2.1.13, 4.3.1.15, 4.3.1.17, 4.3.1.19
   L-Serine -> NH3 + Pyruvate  (cytosol)

5. L-Serine:pyruvate aminotransferase, EC 2.6.1.51
   Pyruvate + L-Serine <-> L-Alanine + Hydroxypyruvate  (cytosol)

6. CDPdiacylglycerol:L-serine 3-O-phosphatidyltransferase, EC 2.7.8.8
   L-Serine + CDP-diacylglycerol -> CMP + H+ + ps_BS  (cytosol)

7. S-aminomethyldihydrolipoylprotein:(6S)-tetrahydrofolate, EC 2.1.2.10
   Tetrahydrofolate + S-Aminomethyldihydrolipoylprotein <-> NH3 + 5-10-Methylenetetrahydrofolate + Dihydrolipolprotein  (cytosol)

8. dihydrolipoylprotein:NAD+ oxidoreductase, EC 1.8.1.4
   NAD + Dihydrolipolprotein <-> NADH + H+ + Lipoylprotein  (cytosol)

9. glycine:lipoylprotein oxidoreductase (decarboxylating and, EC 1.4.4.2
   Glycine + H+ + Lipoylprotein -> CO2 + S-Aminomethyldihydrolipoylprotein  (cytosol)

10. ATP:L-aspartate 4-phosphotransferase, EC 2.7.2.4
   ATP + L-Aspartate + H+ <-> ADP + 4-Phospho-L-aspartate  (cytosol)

11. L-Aspartate-4-semialdehyde:NADP+ oxidoreductase (phosphorylating), EC 1.2.1.11
   NADP + Phosphate + L-Aspartate4-semialdehyde <-> NADPH + 4-Phospho-L-aspartate  (cytosol)

12. L-Threonine:NAD+ oxidoreductase, EC 1.1.1.103
   NADH + H+ + L-2-Amino-acetoacetate -> NAD + L-Threonine  (cytosol)

13. L-Homoserine:NAD+ oxidoreductase, EC 1.1.1.3
   NADH + H+ + L-Aspartate4-semialdehyde -> NAD + L-Homoserine  (cytosol)

14. L-Homoserine:NADP+ oxidoreductase, EC 1.1.1.3
   NADPH + H+ + L-Aspartate4-semialdehyde -> NADP + L-Homoserine  (cytosol)

15. 3-Phospho-D-glycerate:NAD+ 2-oxidoreductase, EC 1.1.1.95
   NADH + H+ + 3-Phosphonooxypyruvate -> NAD + 3-Phosphoglycerate  (cytosol)

16. 3-Phosphoserine:2-oxoglutarate aminotransferase, EC 2.6.1.52
   2-Oxoglutarate + phosphoserine <-> L-Glutamate + 3-Phosphonooxypyruvate  (cytosol)

17. L-2,4-diaminobutyrate:2-oxoglutarate 4-aminotransferase, EC 2.6.1.76
   L-Glutamate + L-Aspartate4-semialdehyde <-> 2-Oxoglutarate + L-2,4-Diaminobutyrate  (cytosol)

18. L-2,4-diaminobutanoate carboxy-lyase, EC 4.1.1.86
   H+ + L-2,4-Diaminobutyrate -> CO2 + 1,3-Propanediamine  (cytosol)